IMP biosynthesis via salvage pathway in Lawsonella clevelandensis

Class: Purine metabolism. Proteins placed by automatic annotation (unreviewed entries).

Sub-pathway: IMP from hypoxanthine
Step 1 of 1: hypoxanthine phosphoribosyltransferase (EC 2.4.2.8). Genes: hpt (LC603019_01164, A0A0M4MY21)
  GMP + diphosphate = guanine + 5-phospho-alpha-D-ribose 1-diphosphate [RHEA:25424]
  IMP + diphosphate = hypoxanthine + 5-phospho-alpha-D-ribose 1-diphosphate [RHEA:17973]
